Thiamine diphosphate biosynthesis in Morella rubra

Class: Cofactor biosynthesis. Proteins placed by automatic annotation (unreviewed entries).

Sub-pathway: 4-methyl-5-(2-phosphoethyl)-thiazole from 5-(2-hydroxyethyl)-4-methylthiazole
Step 1 of 1: hydroxyethylthiazole kinase (EC 2.7.1.50). Genes: CJ030_MR3G026096 (A0A6A1W1K8)
  5-(2-hydroxyethyl)-4-methylthiazole + ATP = 4-methyl-5-(2-phosphooxyethyl)-thiazole + ADP + H(+) [RHEA:24212]

Sub-pathway: thiamine phosphate from 4-amino-2-methyl-5-diphosphomethylpyrimidine and 4-methyl-5-(2-phosphoethyl)-thiazole
Step 1 of 1: thiamine phosphate synthase (EC 2.5.1.3). Genes: CJ030_MR7G011382 (A0A6A1V364)
  2-(2-carboxy-4-methylthiazol-5-yl)ethyl phosphate + 4-amino-2-methyl-5-(diphosphooxymethyl)pyrimidine + 2 H(+) = thiamine phosphate + CO2 + diphosphate [RHEA:47848]
  4-methyl-5-(2-phosphooxyethyl)-thiazole + 4-amino-2-methyl-5-(diphosphooxymethyl)pyrimidine + H(+) = thiamine phosphate + diphosphate [RHEA:22328]
  2-[(2R,5Z)-2-carboxy-4-methylthiazol-5(2H)-ylidene]ethyl phosphate + 4-amino-2-methyl-5-(diphosphooxymethyl)pyrimidine + 2 H(+) = thiamine phosphate + CO2 + diphosphate [RHEA:47844]
